Organism: Snuella sedimenti. Proteins placed by automatic annotation (unreviewed entries).

Sub-pathway: GMP from XMP (L-Gln route)
Step 1 of 1: GMP synthase (glutamine-hydrolyzing) (EC 6.3.5.2). Genes: guaA (JF259_07175, A0A8J7ITS5)
  XMP + L-glutamine + ATP + H2O = GMP + L-glutamate + AMP + diphosphate + 2 H(+) [RHEA:11680]

Pathway: GMP biosynthesis (purine metabolism) in Snuella sedimenti.
